Pathway: Sphingolipid metabolism - Alteromonas australica H 17
KEGG pathway aal00600
Organism: Alteromonas australica H 17 (Prokaryotes > Bacteria > other Gammaproteobacteria > Alteromonas)
Genes are placed on KEGG's reference pathway by orthology. The organism may not use every step.
Class: Metabolism > Lipid metabolism

Reactions:
* Digalactosylceramide => Galactosylceramide. Digalactosylceramide + H2O <=> Galactosylceramide + D-Galactose (R04019, EC 3.2.1.22). Catalysed by alpha-galactosidase: EP13_01155.
* Lactosylceramide => Glucosylceramide. Lactosylceramide + H2O <=> Glucosylceramide + D-Galactose (R03355, EC 3.2.1.23). Catalysed by beta-galactosidase: lacZ (EP13_01260).
* alpha-D-Galactosyl-(1->4)-beta-D-galactosyl-(1->4)-beta-D-glucosyl-(1<->1)-ceramide => Lactosylceramide. alpha-D-Galactosyl-(1->4)-beta-D-galactosyl-(1->4)-beta-D-glucosyl-(1<->1)-ceramide + H2O <=> D-Galactose + Lactosylceramide (R03618, EC 3.2.1.22). Catalysed by alpha-galactosidase: EP13_01155.
